L-proline degradation into L-glutamate in Sphingomonas baiyangensis

Class: Amino-acid degradation. Proteins placed by automatic annotation (unreviewed entries).

Sub-pathway: L-glutamate from L-proline
Step 2 of 2: L-glutamate gamma-semialdehyde dehydrogenase (EC 1.2.1.88); proline dehydrogenase (EC 1.5.5.2). Genes: putA (FBR43_14080, A0A4U1L681)
  L-glutamate 5-semialdehyde + NAD(+) + H2O = L-glutamate + NADH + 2 H(+) [RHEA:30235]
  L-proline + a quinone = (S)-1-pyrroline-5-carboxylate + a quinol + H(+) [RHEA:23784]
